Glutamine biosynthesis in Pusillibacter faecalis MM59

Genome GCF_018408705.1 (Clostridia); 6 of 6 orthologous groups present.

- GdhA, Glutamate dehydrogenase (COG0334; EC 1.4.1.2;EC 1.4.1.4): KJS55_RS01040 (WP_187031319.1, 449 aa), KJS55_RS06375 (WP_187027855.1, 416 aa), KJS55_RS07970 (WP_187030260.1, 448 aa), KJS55_RS08970 (WP_213543169.1, 448 aa), KJS55_RS12045 (WP_213543386.1, 449 aa)
  L-glutamate + NAD(+) + H2O = 2-oxoglutarate + NH4(+) + NADH + H(+); L-glutamate + NADP(+) + H2O = 2-oxoglutarate + NH4(+) + NADPH + H(+)
- GlnA, Glutamine synthetase (COG0174; EC 6.3.1.2): KJS55_RS06395 (WP_213542945.1, 401 aa)
  L-glutamate + NH4(+) + ATP = L-glutamine + ADP + phosphate + H(+)
- GltB1, Glutamate synthase domain 1 (COG0067; EC 1.4.1.13): KJS55_RS06410 (WP_187027848.1, 364 aa)
  2 L-glutamate + NADP(+) = L-glutamine + 2-oxoglutarate + NADPH + H(+)
- GltB2, Glutamate synthase domain 2 (COG0069; EC 1.4.1.13): KJS55_RS06405 (WP_187027849.1, 501 aa)
  2 L-glutamate + NADP(+) = L-glutamine + 2-oxoglutarate + NADPH + H(+)
- GltB3, Glutamate synthase domain 3 (COG0070; EC 1.4.1.13): KJS55_RS06400 (WP_213542946.1, 239 aa)
  2 L-glutamate + NADP(+) = L-glutamine + 2-oxoglutarate + NADPH + H(+)
- GltD, NADPH-dependent glutamate synthase small chain (COG0493; EC 1.4.1.13): KJS55_RS00370 (WP_213542377.1, 982 aa), KJS55_RS05190 (WP_187028089.1, 407 aa), KJS55_RS12410 (WP_213543416.1, 463 aa)
  2 L-glutamate + NADP(+) = L-glutamine + 2-oxoglutarate + NADPH + H(+)
